Biosynthesis of unsaturated fatty acids - Actinacidiphila reveromycinica
KEGG pathway arev01040
Organism: Actinacidiphila reveromycinica (Prokaryotes > Bacteria > Actinomycetota > Actinacidiphila)
The steps and any description are KEGG's general ones. This genome's genes are matched to them by orthology.
Class: Metabolism > Lipid metabolism

## Reactions
- (6Z,9Z,12Z,15Z,18Z,21Z)-Tetracosahexaenoyl-CoA => (2E,6Z,9Z,12Z,15Z,18Z,21Z)-Tetracosaheptaenoyl-CoA. (6Z,9Z,12Z,15Z,18Z,21Z)-Tetracosahexaenoyl-CoA + Oxygen <=> (2E,6Z,9Z,12Z,15Z,18Z,21Z)-Tetracosaheptaenoyl-CoA + Hydrogen peroxide (R07934, EC 1.3.3.6). Catalysed by acyl-CoA oxidase: RVR_4610.
- (6Z,9Z,12Z,15Z,18Z)-Tetracosapentaenoyl-CoA => (2E,6Z,9Z,12Z,15Z,18Z)-Tetracosahexaenoyl-CoA. (6Z,9Z,12Z,15Z,18Z)-Tetracosapentaenoyl-CoA + Oxygen <=> (2E,6Z,9Z,12Z,15Z,18Z)-Tetracosahexaenoyl-CoA + Hydrogen peroxide (R07950, EC 1.3.3.6). Catalysed by acyl-CoA oxidase: RVR_4610.
- Palmitoyl-CoA => Hexadecanoic acid. Palmitoyl-CoA + H2O <=> CoA + Hexadecanoic acid (R01274, EC 3.1.2.20). Catalysed by acyl-CoA thioesterase II: RVR_3312.
- Stearoyl-CoA => Oleoyl-CoA. Stearoyl-CoA + 2 Ferrocytochrome b5 + Oxygen + 2 H+ <=> Oleoyl-CoA + 2 Ferricytochrome b5 + 2 H2O (R02222, EC 1.14.19.1). Catalysed by stearoyl-CoA desaturase (Delta-9 desaturase): RVR_1754, RVR_3706.
- Palmitoyl-CoA => Palmitoleoyl-CoA. Palmitoyl-CoA + 2 Ferrocytochrome b5 + Oxygen + 2 H+ <=> Palmitoleoyl-CoA + 2 Ferricytochrome b5 + 2 H2O (R12173, EC 1.14.19.1). Catalysed by stearoyl-CoA desaturase (Delta-9 desaturase): RVR_1754, RVR_3706.

## Compounds on the reference map, across all species
Palmitoyl-CoA; Arachidonate; Hexadecanoic acid; Stearoyl-CoA; Oleoyl-CoA; (9Z)-Octadecenoic acid; Oleoyl-[acyl-carrier protein]; Octadecanoic acid; Linoleate; Eicosanoyl-CoA; Linoleoyl-CoA; Arachidonyl-CoA; gamma-Linolenoyl-CoA; Dihomo-gamma-linolenate; 8,11,14-Eicosatrienoyl-CoA; Octadecanoyl-[acyl-carrier protein]; Hexadecanoyl-[acp]; Icosanoic acid; (6Z,9Z,12Z)-Octadecatrienoic acid; (9Z,12Z,15Z)-Octadecatrienoic acid; (5Z,8Z,11Z,14Z,17Z)-Icosapentaenoic acid; (4Z,7Z,10Z,13Z,16Z,19Z)-Docosahexaenoic acid; Docosanoic acid; Erucic acid; Tetracosanoic acid; (15Z)-Tetracosenoic acid; Linoleoyl-[acyl-carrier protein]; alpha-Linolenoyl-ACP; (9Z,12Z,15Z)-Octadecatrienoyl-CoA; (6Z,9Z,12Z,15Z)-Octadecatetraenoyl-CoA; (8Z,11Z,14Z,17Z)-Icosatetraenoyl-CoA; (5Z,8Z,11Z,14Z,17Z)-Icosapentaenoyl-CoA; (7Z,10Z,13Z,16Z,19Z)-Docosapentaenoyl-CoA; (9Z,12Z,15Z,18Z,21Z)-Tetracosapentaenoyl-CoA; (6Z,9Z,12Z,15Z,18Z,21Z)-Tetracosahexaenoyl-CoA; (4Z,7Z,10Z,13Z,16Z,19Z)-Docosahexaenoyl-CoA; (7Z,10Z,13Z,16Z)-Docosatetraenoyl-CoA; (9Z,12Z,15Z,18Z)-Tetracosatetraenoyl-CoA; (6Z,9Z,12Z,15Z,18Z)-Tetracosapentaenoyl-CoA; (4Z,7Z,10Z,13Z,16Z)-Docosapentaenoyl-CoA; (11Z,14Z,17Z)-Icosatrienoyl-CoA; (11Z,14Z)-Icosadienoyl-CoA; (7Z,10Z,13Z,16Z,19Z)-Docosapentaenoic acid; Icosatrienoic acid; Icosadienoic acid; Icosenoic acid; Adrenic acid; Docosanoyl-CoA; Tetracosanoyl-CoA; Icosenoyl-CoA; Docosenoyl-CoA; Tetracosenoyl-CoA; (13Z,16Z)-Docosadienoic acid; (13Z,16Z)-Docosadienoyl-CoA; Ximenoyl-CoA; Palmitoleoyl-CoA; Cerotoyl-CoA; Montanoyl-CoA; (6Z,9Z)-Octadecadienoyl-CoA; (8Z,11Z)-Icosadienoyl-CoA; (5Z,8Z,11Z)-Icosatrienoyl-CoA; (7Z,10Z,13Z)-Docosatrienoyl-CoA; Sapienoyl-CoA; cis-Vaccenoyl-CoA; Paullinoyl-CoA; (11Z,14Z,17Z,20Z,23Z)-Hexacosapentaenoyl-CoA; (13Z,16Z,19Z,22Z,25Z)-Octacosapentaenoyl-CoA; (8Z,11Z,14Z,17Z,20Z,23Z)-Hexacosahexaenoyl-CoA; (10Z,13Z,16Z,19Z,22Z,25Z)-Octacosahexaenoyl-CoA; (11Z,14Z,17Z,20Z)-Hexacosatetraenoyl-CoA; (13Z,16Z,19Z,22Z)-Octacosatetraenoyl-CoA; (8Z,11Z,14Z,17Z,20Z)-Hexacosapentaenoyl-CoA; (10Z,13Z,16Z,19Z,22Z)-Octacosapentaenoyl-CoA; (6Z,9Z)-Hexadecadienoyl-CoA
